# Bacterial secretion system - Candidatus Methanoliparum sp. LAM-1
KEGG pathway melu03070
Organism: Candidatus Methanoliparum sp. LAM-1 (Prokaryotes > Archaea > Methanobacteriota > Methanoliparum)
Projected from a reference pathway through KEGG orthologs, so not all of it need apply to this organism.
Class: Environmental Information Processing > Membrane transport

[Genes]
MTLP_07830: preprotein translocase subunit SecD [K03072]
MTLP_07840: preprotein translocase subunit SecF [K03074]
MTLP_00810: preprotein translocase subunit SecY [K03076]
MTLP_01670: signal recognition particle-docking protein FtsY [K03110]
MTLP_01660: signal recognition particle protein [K03106; EC 3.6.5.4]
